A KEGG organism pathway
Organism: Shewanella frigidimarina (Prokaryotes > Bacteria > other Gammaproteobacteria > Shewanella)
Projected from a reference pathway through KEGG orthologs, so not all of it need apply to this organism.

Reaction sequence 1:
(1) Phosphatidate => CDP-diacylglycerol. CTP + Phosphatidate <=> Diphosphate + CDP-diacylglycerol (R01799, EC 2.7.7.41). Catalysed by phosphatidate cytidylyltransferase: Sfri_1275.
(2) CDP-diacylglycerol => Phosphatidylserine. CDP-diacylglycerol + L-Serine <=> CMP + Phosphatidylserine (R01800, EC 2.7.8.8). Catalysed by CDP-diacylglycerol---serine O-phosphatidyltransferase: Sfri_1921; CDP-diacylglycerol---serine O-phosphatidyltransferase: Sfri_0671.
(3) Phosphatidylserine => Phosphatidylethanolamine. Phosphatidylserine <=> Phosphatidylethanolamine + CO2 (R02055, EC 4.1.1.65). Catalysed by phosphatidylserine decarboxylase: Sfri_3319.

Further reactions:
* 1,2-Diacyl-sn-glycerol => Phosphatidate. ATP + 1,2-Diacyl-sn-glycerol <=> ADP + Phosphatidate (R02240, EC 2.7.1.107). Catalysed by diacylglycerol kinase (ATP): Sfri_0237, Sfri_1483.
* Phosphatidylcholine => 1-Acyl-sn-glycero-3-phosphocholine. Phosphatidylcholine + H2O <=> 1-Acyl-sn-glycero-3-phosphocholine + Fatty acid (R01315, EC 3.1.1.4). Catalysed by phospholipase A1/A2: Sfri_3189.
* Phosphatidylcholine => 2-Acyl-sn-glycero-3-phosphocholine. Phosphatidylcholine + H2O <=> 2-Acyl-sn-glycero-3-phosphocholine + Fatty acid (R01316, EC 3.1.1.32). Catalysed by phospholipase A1/A2: Sfri_3189.
* sn-Glycero-3-phosphocholine => sn-Glycerol 3-phosphate + Choline. sn-Glycero-3-phosphocholine + H2O <=> Choline + sn-Glycerol 3-phosphate (R01030, EC 3.1.4.46). Catalysed by glycerophosphoryl diester phosphodiesterase: Sfri_3322, Sfri_3567.
* sn-Glycerol 3-phosphate <=> Glycerone phosphate. sn-Glycerol 3-phosphate + NAD+ <=> Glycerone phosphate + NADH + H+ (R00842, EC 1.1.1.94). Catalysed by glycerol-3-phosphate dehydrogenase (NAD(P)+): Sfri_4018.
* 1-Acyl-sn-glycerol 3-phosphate => Phosphatidate. Phosphatidate + CoA <=> 1-Acyl-sn-glycerol 3-phosphate + Acyl-CoA (R02241, EC 2.3.1.51). Catalysed by 1-acyl-sn-glycerol-3-phosphate acyltransferase: Sfri_3514.
* sn-Glycerol 3-phosphate <=> Glycerone phosphate. sn-Glycerol 3-phosphate + NADP+ <=> Glycerone phosphate + NADPH + H+ (R00844, EC 1.1.1.94). Catalysed by glycerol-3-phosphate dehydrogenase (NAD(P)+): Sfri_4018.
* sn-Glycerol 3-phosphate => 1-Acyl-sn-glycerol 3-phosphate. sn-Glycerol 3-phosphate + Acyl-CoA <=> 1-Acyl-sn-glycerol 3-phosphate + CoA (R00851, EC 2.3.1.15). Catalysed by glycerol-3-phosphate O-acyltransferase: Sfri_0261.
* sn-Glycerol 3-phosphate => CDP-glycerol. CTP + sn-Glycerol 3-phosphate <=> Diphosphate + CDP-glycerol (R00856, EC 2.7.7.39). Catalysed by glycerol-3-phosphate cytidylyltransferase: Sfri_3930.
* sn-Glycerol 3-phosphate => 1-Acyl-sn-glycerol 3-phosphate. Acyl phosphate + sn-Glycerol 3-phosphate <=> 1-Acyl-sn-glycerol 3-phosphate + Orthophosphate (R12241, EC 2.3.1.275). Catalysed by acyl phosphate:glycerol-3-phosphate acyltransferase: Sfri_2991.
* Phosphatidylserine => 2-Acyl-sn-glycero-3-phosphoserine. Phosphatidylserine + H2O <=> 2-Acyl-sn-glycero-3-phosphoserine + Fatty acid (R04034, EC 3.1.1.32). Catalysed by phospholipase A1/A2: Sfri_3189.
* Phosphatidylethanolamine => 1-Acyl-sn-glycero-3-phosphoethanolamine. Phosphatidylethanolamine + H2O <=> 1-Acyl-sn-glycero-3-phosphoethanolamine + Fatty acid (R02053, EC 3.1.1.4). Catalysed by phospholipase A1/A2: Sfri_3189.
* sn-Glycero-3-phosphoethanolamine => Ethanolamine + sn-Glycerol 3-phosphate. sn-Glycero-3-phosphoethanolamine + H2O <=> Ethanolamine + sn-Glycerol 3-phosphate (R01470, EC 3.1.4.46). Catalysed by glycerophosphoryl diester phosphodiesterase: Sfri_3322, Sfri_3567.
* Phosphatidylethanolamine => 2-Acyl-sn-glycero-3-phosphoethanolamine. Phosphatidylethanolamine + H2O <=> 2-Acyl-sn-glycero-3-phosphoethanolamine + Fatty acid (R02054, EC 3.1.1.32). Catalysed by phospholipase A1/A2: Sfri_3189.
* CDP-diacylglycerol => Phosphatidylglycerophosphate. CDP-diacylglycerol + sn-Glycerol 3-phosphate <=> CMP + Phosphatidylglycerophosphate (R01801, EC 2.7.8.5). Catalysed by CDP-diacylglycerol---glycerol-3-phosphate 3-phosphatidyltransferase: Sfri_2647.
* Phosphatidylglycerophosphate => Phosphatidylglycerol. Phosphatidylglycerophosphate + H2O <=> Phosphatidylglycerol + Orthophosphate (R02029, EC 3.1.3.27). Catalysed by phosphatidylglycerophosphatase A: Sfri_1041.
* Phosphatidylglycerol => Cardiolipin. 2 Phosphatidylglycerol <=> Cardiolipin + Glycerol (R07390, EC 2.7.8.-). Catalysed by cardiolipin synthase A/B: Sfri_1579.

Other genes on the map:
* Sfri_0039: alpha/beta hydrolase fold [K01048; EC 3.1.1.5]

Name of this pathway: Glycerophospholipid metabolism - Shewanella frigidimarina
KEGG pathway sfr00564
Class: Metabolism > Lipid metabolism

Modules complete in this genome:
* Phosphatidylethanolamine (PE) biosynthesis, PA => PS => PE (M00093)
